DNA damage response > nucleotide excision repair (NER) > multi-functional TFIIh complex > core module > subunit TFB4
Eragrostis curvula, MapMan bin assignment (PLAZA 5.0)

Identifier: 14.6.3.2.6
Parent bin: DNA damage response > nucleotide excision repair (NER) > multi-functional TFIIh complex > core module

Genes assigned to this bin (1):
- EJB05_25381
